Starch metabolism in Bacillus manliponensis JCM 15802
Subsystem of EMBL GEMs Bacillus manliponensis JCM 15802, a genome-scale metabolic model of Bacillus manliponensis JCM 15802. It holds 3 reactions and 2 genes.
The model file names no subsystems; reactions are grouped by the subsystem or pathway that their identifiers have in BiGG, VMH, KEGG or MetaCyc, so a group may be only a fragment of its pathway.

reaction | equation | compartment | EC | gene rule | PMID
Starch hydrolysis by alpha-1,4-amylase and alpha-1,6 pullulanase | 499 H2O + Starch n=1200 repeat units (300 repeat units amylose, 900 repeat units amylopectin, corresponds to potatoe starch) -> 100 D-Glucose + 100 Maltose + 300 Maltotriose | extracellular space | - | WP_034641640.1 and WP_084157923.1 | -
Amylose hydrolysis by alpha-1,4-amylase | 199 H2O + Amylose (n=300 repeat units, alpha-1,4-glc) -> 100 D-Glucose + 100 Maltose | extracellular space | - | WP_084157923.1 | -
Pullulane hydrolysis by alpha-1,6 pullulanase and ? | 399 H2O + Pullulan (n=1200 repeat units, alpha-1,4 and alph-1,6 bounds) -> 400 Maltotriose | extracellular space | - | WP_034641640.1 | -

Genes: WP_034641640.1, WP_084157923.1